(R)-pantothenate biosynthesis in Pandoraea morbifera

Class: Cofactor biosynthesis. Proteins placed by automatic annotation (unreviewed entries).

Sub-pathway: (R)-pantoate from 3-methyl-2-oxobutanoate
Step 1 of 2: 3-methyl-2-oxobutanoate hydroxymethyltransferase (EC 2.1.2.11). Genes: panB (PMO31116_03132, A0A5E4WEX6)
  (6R)-5,10-methylene-5,6,7,8-tetrahydrofolate + 3-methyl-2-oxobutanoate + H2O = 2-dehydropantoate + (6S)-5,6,7,8-tetrahydrofolate [RHEA:11824]
Step 2 of 2: 2-dehydropantoate 2-reductase (EC 1.1.1.169). Genes: PMO31116_03781 (A0A5E4XDL4), PMO31116_04061 (A0A5E4XUZ3), PMO31116_04572 (A0A5E4YLJ4)
  (R)-pantoate + NADP(+) = 2-dehydropantoate + NADPH + H(+) [RHEA:16233]

Sub-pathway: beta-alanine from L-aspartate
Step 1 of 1: aspartate 1-decarboxylase (EC 4.1.1.11). Genes: panD (PMO31116_04230, A0A5E4Y3Y2)
  L-aspartate + H(+) = beta-alanine + CO2 [RHEA:19497]

Sub-pathway: (R)-pantothenate from (R)-pantoate and beta-alanine
Step 1 of 1: pantoate--beta-alanine ligase (AMP-forming) (EC 6.3.2.1). Genes: panC (PMO31116_04231, A0A5E4Y410)
  (R)-pantoate + beta-alanine + ATP = (R)-pantothenate + AMP + diphosphate + H(+) [RHEA:10912]
